One subsystem of AGORA2 Brevibacterium massiliense 5401308, a genome-scale metabolic model of Brevibacterium massiliense 5401308, version 2.01: 8 reactions and 2 genes.

1. Cobinamide adenyltransferase, EC 2.5.1.17
   ATP + Cobinamide + proton <=> Adenosyl cobinamide + triphosphate(5-)  (cytosol)
   MetaNetX MNXR81868

2. Adenosyl cobinamide kinase, EC 2.7.1.156
   Adenosyl cobinamide + ATP => Adenosyl cobinamide phosphate + ADP + proton  (cytosol)
   MetaNetX MNXR81559

3. Adenosyl cobinamide phosphate guanyltransferase, EC 2.7.1.156
   Adenosyl cobinamide phosphate + GTP + proton => Adenosine-GDP-cobinamide + Diphosphate  (cytosol)
   MetaNetX MNXR356

4. Adenosylcobalamin 5-phosphate synthase, EC 3.1.3.73
   Adenosine-GDP-cobinamide + N1-(alpha-D-ribosyl)-5,6-dimethylbenzimidazole => Adenosylcobalamin + GMP + proton  (cytosol)
   MetaNetX MNXR81563

5. alpha-ribazole 5-phosphate phosphatase, EC 3.1.3.-
   N1-(5-Phospho-alpha-D-ribosyl)-5,6-dimethylbenzimidazole + Water => hydrogenphosphate + N1-(alpha-D-ribosyl)-5,6-dimethylbenzimidazole  (cytosol)
   MetaNetX MNXR4671

6. S adenosyl L methionine uroporphyrinogen III C methyltransferase
   S-Adenosyl-L-methionine + Uroporphyrinogen III <=> S-Adenosyl-L-homocysteine + proton + Precorrin 1  (cytosol)
   Genes: g.25151.CDS.888
   MetaNetX MNXR5475

7. S adenosyl L methionine precorrin 1 C methyltransferase
   S-Adenosyl-L-methionine + Precorrin 1 <=> S-Adenosyl-L-homocysteine + dihydrosirohydrochlorin  (cytosol)
   Genes: g.25151.CDS.888
   MetaNetX MNXR6043

8. sirohydrochlorin dehydrogenase (NAD), EC 1.3.1.76, 2.1.1.107
   dihydrosirohydrochlorin + Nicotinamide adenine dinucleotide => proton + Nicotinamide adenine dinucleotide - reduced + sirohydrochlorin  (cytosol)
   Genes: 1176165.3.585_2.peg
   MetaNetX MNXR69898

Genes: g.25151.CDS.888, 1176165.3.585_2.peg

Subsystem: Vitamin B12 metabolism